Lipid metabolism > lipid degradation > fatty acid degradation
Salvia bowleyana, MapMan bin assignment (PLAZA 5.0)

Identifier: 5.7.3
Parent bin: Lipid metabolism > lipid degradation
Child terms with annotated genes: Lipid metabolism > lipid degradation > fatty acid degradation > peroxisomal long-chain acyl-CoA synthetase (LACS6/7) (1); Lipid metabolism > lipid degradation > fatty acid degradation > core beta-oxidation (13); Lipid metabolism > lipid degradation > fatty acid degradation > alternative beta-oxidation (2); Lipid metabolism > lipid degradation > fatty acid degradation > alpha-oxidation (1); Lipid metabolism > lipid degradation > fatty acid degradation > auxiliary degradation activities (8); Lipid metabolism > lipid degradation > fatty acid degradation > glyoxylate cycle (15)

Lipid metabolism > lipid degradation > fatty acid degradation > peroxisomal long-chain acyl-CoA synthetase (LACS6/7) (1):
SalBow2G0940

Lipid metabolism > lipid degradation > fatty acid degradation > core beta-oxidation (13):
SalBow5G1748 SalBow5G3730 SalBow7G1339 SalBow5G1244 SalBow5G0613 SalBow2G3255 SalBow1G6031 SalBow3G1502 SalBow5G3805 SalBow2G3530 SalBow7G1062 SalBow2G0943 SalBow5G2900

Lipid metabolism > lipid degradation > fatty acid degradation > alternative beta-oxidation (2):
SalBow7G0964, SalBow6G2635

Lipid metabolism > lipid degradation > fatty acid degradation > alpha-oxidation (1):
SalBow1G6069

Lipid metabolism > lipid degradation > fatty acid degradation > auxiliary degradation activities (8):
- SalBow5G3329
- SalBow8G4095
- SalBow5G5442
- SalBow5G3246
- SalBow8G4707
- SalBow5G1653
- SalBow5G2367
- SalBow3G2541

Lipid metabolism > lipid degradation > fatty acid degradation > glyoxylate cycle (15):
- SalBow1G1465
- SalBow1G3673
- SalBow1G5430
- SalBow1G5822
- SalBow5G3571
- SalBow5G4491
- SalBow6G5884
- SalBow7G0826
- SalBow7G1245
- SalBow7G3009
- SalBow7G3774
- SalBow7G4649
- SalBow8G1227
- SalBow8G3658
- SalBow8G4775
